Cofactor and Prosthetic Group Biosynthesis in Sphingomonas soli NBRC 100801
Subsystem of EMBL GEMs Sphingomonas soli NBRC 100801, a genome-scale metabolic model of Sphingomonas soli NBRC 100801. It holds 126 reactions and 95 genes.
The model file names no subsystems; reactions are grouped by the subsystem or pathway that their identifiers have in BiGG, VMH, KEGG or MetaCyc, so a group may be only a fragment of its pathway.

1. 4-amino-4-deoxychorismate synthase, EC 2.6.1.85
   Chorismate + L-Glutamine → 4-amino-4-deoxychorismate + L-Glutamate  (cytosol)
   Genes: WP_083942921.1

2. 4-aminobenzoate synthase, EC 4.1.3.38
   4-amino-4-deoxychorismate → 4-Aminobenzoate + H+ + Pyruvate  (cytosol)
   Genes: WP_083942842.1 or WP_083942921.1

3. Dihydropteroate synthase, EC 2.5.1.15
   4-Aminobenzoate + 6-hydroxymethyl-dihydropterin pyrophosphate → Dihydropteroate + Diphosphate  (cytosol)
   Genes: WP_083942941.1

4. Dihydrofolate synthase, EC 6.3.2.17
   ATP + Dihydropteroate + L-Glutamate → ADP + 7,8-Dihydrofolate + H+ + Phosphate  (cytosol)
   Genes: WP_066795348.1

5. Dihydrofolate reductase, EC 1.5.1.3
   7,8-Dihydrofolate + H+ + NADPH ⇌ NADP+ + 5,6,7,8-Tetrahydrofolate  (cytosol)
   Genes: WP_066793896.1 or WP_066799273.1

6. 1-deoxy-D-xylulose 5-phosphate synthase, EC 2.2.1.7
   Glyceraldehyde 3-phosphate + H+ + Pyruvate → CO2 + 1-deoxy-D-xylulose 5-phosphate  (cytosol)
   Genes: WP_066798950.1

7. 1-deoxy-D-xylulose reductoisomerase, EC 1.1.1.267
   1-deoxy-D-xylulose 5-phosphate + H+ + NADPH → 2-C-methyl-D-erythritol 4-phosphate + NADP+  (cytosol)
   Genes: WP_066795456.1

8. 2-C-methyl-D-erythritol 4-phosphate cytidylyltransferase, EC 2.7.7.60
   2-C-methyl-D-erythritol 4-phosphate + CTP + H+ → 4-(cytidine 5'-diphospho)-2-C-methyl-D-erythritol + Diphosphate  (cytosol)
   Genes: WP_066795446.1

9. 4-(cytidine 5'-diphospho)-2-C-methyl-D-erythritol kinase, EC 2.7.1.148
   4-(cytidine 5'-diphospho)-2-C-methyl-D-erythritol + ATP → 2-phospho-4-(cytidine 5'-diphospho)-2-C-methyl-D-erythritol + ADP + H+  (cytosol)
   Genes: WP_066795697.1

10. 2-C-methyl-D-erythritol 2,4-cyclodiphosphate synthase, EC 4.6.1.12
   2-phospho-4-(cytidine 5'-diphospho)-2-C-methyl-D-erythritol → 2-C-methyl-D-erythritol 2,4-cyclodiphosphate + CMP  (cytosol)
   Genes: WP_066795446.1

11. 2C-methyl-D-erythritol 2,4 cyclodiphosphate dehydratase
   2-C-methyl-D-erythritol 2,4-cyclodiphosphate + NADH → 1-hydroxy-2-methyl-2-(E)-butenyl 4-diphosphate + H2O + NAD+  (cytosol)
   Genes: WP_066798687.1

12. 1-hydroxy-2-methyl-2-(E)-butenyl 4-diphosphate reductase (dmpp), EC 1.17.1.2
   H+ + 1-hydroxy-2-methyl-2-(E)-butenyl 4-diphosphate + NADH → Dimethylallyl diphosphate + H2O + NAD+  (cytosol)
   Genes: WP_066797496.1 or WP_066798918.1

13. Dimethylallyltranstransferase, EC 2.5.1.1
   Dimethylallyl diphosphate + Isopentenyl diphosphate → Geranyl diphosphate + Diphosphate  (cytosol)
   Genes: WP_066797312.1 or WP_066801382.1

14. Geranyltranstransferase, EC 2.5.1.10
   Geranyl diphosphate + Isopentenyl diphosphate → Farnesyl diphosphate + Diphosphate  (cytosol)
   Genes: WP_066797312.1 or WP_066798271.1 or WP_066801382.1

15. Heme O synthase, EC 2.5.1.-
   Farnesyl diphosphate + H2O + Protoheme → Heme O + Diphosphate  (cytosol)
   Genes: WP_066799317.1

16. Octaprenyl pyrophosphate synthase, EC 2.5.1.90
   Farnesyl diphosphate + 5 Isopentenyl diphosphate → All-trans-Octaprenyl diphosphate + 5 Diphosphate  (cytosol)
   Genes: WP_066801382.1

17. 1,4-dihydroxy-2-naphthoate octaprenyltransferase
   1,4-Dihydroxy-2-naphthoate + All-trans-Octaprenyl diphosphate → 2-Demethylmenaquinone 8 + CO2 + H+ + Diphosphate  (cytosol)

18. S-adenosylmethione:2-demethylmenaquinone methyltransferase
   2-Demethylmenaquinone 8 + S-Adenosyl-L-methionine → S-Adenosyl-L-homocysteine + H+ + Menaquinone 8  (cytosol)
   Genes: WP_066793363.1

19. L-aspartate oxidase
   L-Aspartate + Menaquinone 8 → H+ + Iminoaspartate + Menaquinol 8  (cytosol)
   Genes: WP_066798242.1

20. Quinolinate synthase, EC 2.5.1.72
   Dihydroxyacetone phosphate + Iminoaspartate → 2 H2O + Phosphate + Quinolinate  (cytosol)
   Genes: WP_066796918.1

21. Nicotinate-nucleotide diphosphorylase (carboxylating), EC 2.4.2.19
   2 H+ + 5-Phospho-alpha-D-ribose 1-diphosphate + Quinolinate → CO2 + Nicotinate D-ribonucleotide + Diphosphate  (cytosol)
   Genes: WP_066796915.1

22. Undecaprenyl diphosphate synthase, EC 2.5.1, 2.5.1.31, 2.5.1.
   Farnesyl diphosphate + 8 Isopentenyl diphosphate → 8 Diphosphate + Undecaprenyl diphosphate  (cytosol)
   Genes: WP_066795453.1

23. 1-hydroxy-2-methyl-2-(E)-butenyl 4-diphosphate reductase (ipdp), EC 1.17.1.2
   H+ + 1-hydroxy-2-methyl-2-(E)-butenyl 4-diphosphate + NADH → H2O + Isopentenyl diphosphate + NAD+  (cytosol)
   Genes: WP_066797496.1 or WP_066798918.1

24. Pyridoxine 5'-phosphate synthase
   1-deoxy-D-xylulose 5-phosphate + NAD+ + O-Phospho-4-hydroxy-L-threonine → CO2 + H+ + 2 H2O + NADH + Pyridoxine 5'-phosphate + Phosphate  (cytosol)

25. Pyridoxine 5'-phosphate oxidase, EC 1.4.3.5
   O2 + Pyridoxine 5'-phosphate → Hydrogen peroxide + Pyridoxal 5'-phosphate  (cytosol)
   Genes: WP_066799864.1

26. D-alanine transaminase
   D-Alanine + Pyridoxal 5'-phosphate → Pyridoxamine 5'-phosphate + Pyruvate  (cytosol)
   Genes: WP_066798656.1

27. Pyridoxamine 5'-phosphate oxidase, EC 1.4.3.5
   H2O + O2 + Pyridoxamine 5'-phosphate → Hydrogen peroxide + Ammonium + Pyridoxal 5'-phosphate  (cytosol)
   Genes: WP_066799864.1

28. Alanine transaminase
   L-Alanine + Pyridoxal 5'-phosphate → Pyridoxamine 5'-phosphate + Pyruvate  (cytosol)
   Genes: WP_066798656.1

29. Thiazole phosphate synthesis
   ATP + L-Cysteine + 1-deoxy-D-xylulose 5-phosphate + L-Tyrosine → 4-Methyl-5-(2-phosphoethyl)-thiazole + L-Alanine + AMP + CO2 + H+ + H2O + Diphosphate + 4-Hydroxy-benzyl alcohol  (cytosol)
   Genes: WP_066798470.1

30. Thiamine-phosphate diphosphorylase, EC 2.5.1.3
   2-Methyl-4-amino-5-hydroxymethylpyrimidine diphosphate + 4-Methyl-5-(2-phosphoethyl)-thiazole + H+ → Diphosphate + Thiamin monophosphate  (cytosol)
   Genes: WP_066799646.1

31. Thiamine-phosphate kinase, EC 2.7.4.16
   ATP + Thiamin monophosphate → ADP + Thiamine diphosphate  (cytosol)
   Genes: WP_066798470.1

32. Thiazole phosphate synthesis
   ATP + Dehydroglycine + 1-deoxy-D-xylulose 5-phosphate + H+ + IscS with bound sulfur + NADPH → 4-Methyl-5-(2-phosphoethyl)-thiazole + AMP + CO2 + 2 H2O + IscS sulfur acceptor protein + NADP+ + Diphosphate  (cytosol)

33. ISC Cysteine desulfuration
   L-Cysteine + IscS sulfur acceptor protein → L-Alanine + IscS with bound sulfur  (cytosol)
   Genes: WP_066794086.1

34. MoaD sulfuration (nadh, assumed)
   IscS with bound sulfur + MoaD Protein with bound AMP + NADH → AMP + IscS sulfur acceptor protein + MoaD Protein with thiocarboxylate + NAD+  (cytosol)
   Genes: WP_066794086.1 and WP_066798903.1

35. Molybdopterin synthase
   Cyclic pyranopterin monophosphate + Cu2+ + 2 MoaD Protein with thiocarboxylate → 5 H+ + 2 MoaD Protein with carboxylate + Molybdopterin  (cytosol)
   Genes: WP_066798901.1 and WP_066798903.1

36. Molybdopterin synthase sulfurylase
   ATP + H+ + MoaD Protein with carboxylate → MoaD Protein with bound AMP + Diphosphate  (cytosol)
   Genes: WP_066793344.1

37. Molybdopterin adenylyltransferase, EC 2.7.7.75
   ATP + H+ + Molybdopterin → Adenylated molybdopterin + Diphosphate  (cytosol)
   Genes: WP_066795708.1

38. Molybdenum cofactor synthase
   2 H+ + Molybdate + Adenylated molybdopterin → AMP + Cu2+ + H2O + Molybdenum cofactor  (cytosol)
   Genes: WP_083942845.1

39. Molybdopterin cytidine dinucleotide synthase
   CTP + H+ + Molybdenum cofactor → Molybdopterin cytosine dinucleotide + Diphosphate  (cytosol)

40. Gamma-glutamylcysteine synthetase, EC 6.3.2.2
   ATP + L-Cysteine + L-Glutamate → ADP + Gamma-L-Glutamyl-L-cysteine + H+ + Phosphate  (cytosol)

41. Glutathione synthetase, EC 6.3.2.3
   ATP + Gamma-L-Glutamyl-L-cysteine + Glycine → ADP + Reduced glutathione + H+ + Phosphate  (cytosol)
   Genes: WP_066800093.1

42. Formaldehyde glutathione ligase (spontaneous), EC 4.4.1.22
   Formaldehyde + Reduced glutathione ⇌ Hydroxymethylglutathione  (cytosol)
   Genes: none (spontaneous)

43. Formaldehyde dehydrogenase, EC 1.1.1, 1.1.1.284
   Hydroxymethylglutathione + NAD+ ⇌ S-Formylglutathione + H+ + NADH  (cytosol)
   Genes: WP_066798629.1

44. S-Formylglutathione hydralase, EC 3.1.2.12
   S-Formylglutathione + H2O → Formate + Reduced glutathione + H+  (cytosol)
   Genes: WP_066798632.1

45. Glutathione oxidoreductase, EC 1.8.1.7
   Oxidized glutathione + H+ + NADPH ⇌ 2 Reduced glutathione + NADP+  (cytosol)
   Genes: WP_066799652.1

46. Glutamyl-tRNA synthetase, EC 6.1.1.24
   ATP + L-Glutamate + TRNA (Glu) → AMP + L-Glutamyl-tRNA(Glu) + Diphosphate  (cytosol)
   Genes: WP_066796013.1 or WP_066798067.1 or WP_066799351.1

47. Glutamyl-tRNA reductase, EC 1.2.1.70
   L-Glutamyl-tRNA(Glu) + H+ + NADPH → L-Glutamate 1-semialdehyde + NADP+ + TRNA (Glu)  (cytosol)

48. Glutamate-1-semialdehyde aminotransferase, EC 5.4.3.8
   L-Glutamate 1-semialdehyde ⇌ 5-Amino-4-oxopentanoate  (cytosol)

49. Porphobilinogen synthase, EC 4.2.1.24
   2 5-Amino-4-oxopentanoate → H+ + 2 H2O + Porphobilinogen  (cytosol)
   Genes: WP_066794978.1

50. Hydroxymethylbilane synthase, EC 4.3.1.8
   H2O + 4 Porphobilinogen → Hydroxymethylbilane + 4 Ammonium  (cytosol)
   Genes: WP_066798221.1

51. Uroporphyrinogen-III synthase, EC 4.2.1.75
   Hydroxymethylbilane → H2O + Uroporphyrinogen III  (cytosol)

52. Uroporphyrinogen methyltransferase, EC 2.1.1.107
   2 S-Adenosyl-L-methionine + Uroporphyrinogen III → 2 S-Adenosyl-L-homocysteine + Dihydrosirohydrochlorin + H+  (cytosol)
   Genes: WP_066794401.1 or WP_066800098.1

53. Sirohydrochlorin dehydrogenase (NAD), EC 1.3.1.76
   Dihydrosirohydrochlorin + NAD+ → H+ + NADH + Sirohydrochlorin  (cytosol)
   Genes: WP_066794401.1 or WP_066800098.1

54. Sirohydrochlorin ferrochelatase, EC 4.99.1.4
   Fe2+ + Sirohydrochlorin → 3 H+ + Siroheme  (cytosol)
   Genes: WP_066794401.1 or WP_066800098.1

55. SHCHD3
   Dihydrosirohydrochlorin + NAD+ → H+ + NADH + Sirohydrochlorin 2  (cytosol)
   Genes: WP_066800098.1

56. Uroporphyrinogen decarboxylase (uroporphyrinogen III), EC 4.1.1.37
   4 H+ + Uroporphyrinogen III → 4 CO2 + Coproporphyrinogen III  (cytosol)
   Genes: WP_066798150.1

57. Coproporphyrinogen oxidase (O2 required), EC 1.3.3.3
   Coproporphyrinogen III + 2 H+ + O2 → 2 CO2 + 2 H2O + Protoporphyrinogen IX  (cytosol)
   Genes: WP_066799083.1

58. Protoporphyrinogen oxidase (aerobic), EC 1.3.3.4
   1.5 O2 + Protoporphyrinogen IX → 3 H2O + Protoporphyrin  (cytosol)
   Genes: WP_066798028.1 or WP_083943126.1

59. Ferrochelatase, EC 4.99.1.1
   Fe2+ + Protoporphyrin → 2 H+ + Protoheme  (cytosol)
   Genes: WP_066799394.1

60. Oxygen Independent coproporphyrinogen-III oxidase, EC 1.3.99.22
   2 S-Adenosyl-L-methionine + Coproporphyrinogen III → 2 CO2 + 2 5'-Deoxyadenosine + 2 L-Methionine + Protoporphyrinogen IX  (cytosol)
   Genes: WP_066800104.1

61. 5'-deoxyadenosine nuclosidase
   5'-Deoxyadenosine + H2O → 5'-deoxyribose + Adenine  (cytosol)
   Genes: WP_066800125.1

62. O-Phospho-4-hydroxy-L-threonine:2-oxoglutarate aminotransferase, EC 2.6.1.52
   L-Glutamate + 2-Oxo-3-hydroxy-4-phosphobutanoate ⇌ 2-Oxoglutarate + O-Phospho-4-hydroxy-L-threonine  (cytosol)

63. 4-Hydroxy-L-threonine synthase, EC 4.2.3.1
   H2O + O-Phospho-4-hydroxy-L-threonine → 4-Hydroxy-L-threonine + Phosphate  (cytosol)
   Genes: WP_066799310.1

64. 4-Hydroxy-L-threonine kinase, EC 2.7.1
   4-Hydroxy-L-threonine + ATP → ADP + H+ + O-Phospho-4-hydroxy-L-threonine  (cytosol)

65. S-adenosylmethione:2-demthylmenaquinole methyltransferase (menaquinone 8), EC 2.1.1.163
   2-Demethylmenaquinol 8 + S-Adenosyl-L-methionine → S-Adenosyl-L-homocysteine + H+ + Menaquinol 8  (cytosol)
   Genes: WP_066793363.1 or WP_083942865.1

66. 4-amino-2-methyl-5-phosphomethylpyrimidine synthetase
   5-amino-1-(5-phospho-D-ribosyl)imidazole + H2O → 4-Amino-2-methyl-5-phosphomethylpyrimidine + 2 Formate + 4 H+  (cytosol)
   Genes: WP_066798279.1

67. Phosphomethylpyrimidine kinase, EC 2.7.4.7
   4-Amino-2-methyl-5-phosphomethylpyrimidine + ATP → 2-Methyl-4-amino-5-hydroxymethylpyrimidine diphosphate + ADP  (cytosol)
   Genes: WP_066799646.1

68. 4-amino-2-methyl-5-phosphomethylpyrimidine synthetase
   5-amino-1-(5-phospho-D-ribosyl)imidazole + H2O + NAD+ → 4-Amino-2-methyl-5-phosphomethylpyrimidine + 2 Formate + 3 H+ + NADH  (cytosol)
   Genes: WP_066798279.1

69. Aspartate 1-decarboxylase, EC 4.1.1.15
   L-Aspartate + H+ → Beta-Alanine + CO2  (cytosol)

70. Pantothenate synthase, EC 6.3.2.1
   Beta-Alanine + ATP + (R)-Pantoate → AMP + H+ + (R)-Pantothenate + Diphosphate  (cytosol)
   Genes: WP_066798643.1

71. Pantothenate kinase, EC 2.7.1.33
   ATP + (R)-Pantothenate → D-4'-Phosphopantothenate + ADP + H+  (cytosol)
   Genes: WP_066794829.1

72. Phosphopantothenate-cysteine ligase, EC 6.3.2.5
   D-4'-Phosphopantothenate + CTP + L-Cysteine → N-((R)-4-Phosphopantothenoyl)-L-cysteine + CMP + H+ + Diphosphate  (cytosol)
   Genes: WP_066793352.1

73. Phosphopantothenoylcysteine decarboxylase, EC 4.1.1.36
   N-((R)-4-Phosphopantothenoyl)-L-cysteine + H+ → CO2 + Pantetheine 4'-phosphate  (cytosol)
   Genes: WP_066793352.1

74. Pantetheine-phosphate adenylyltransferase, EC 2.7.7.3
   ATP + H+ + Pantetheine 4'-phosphate → Dephospho-CoA + Diphosphate  (cytosol)
   Genes: WP_066797314.1

75. Dephospho-CoA kinase, EC 2.7.1.24
   ATP + Dephospho-CoA → ADP + CoA + H+  (cytosol)
   Genes: WP_066798144.1

76. L-aspartate oxidase
   L-Aspartate + Ubiquinone-8 → H+ + Iminoaspartate + Ubiquinol-8  (cytosol)
   Genes: WP_066798242.1

77. L-aspartate oxidase, EC 1.5.99
   L-Aspartate + Fumarate → H+ + Iminoaspartate + Succinate  (cytosol)
   Genes: WP_066798242.1

78. L-aspartate oxidase, EC 1.4.3.16
   L-Aspartate + O2 → H+ + Hydrogen peroxide + Iminoaspartate  (cytosol)
   Genes: WP_066798242.1

79. Biotin synthase (ala-L producing)
   L-Cysteine + Dethiobiotin → L-Alanine + Biotin + 2 H+  (cytosol)
   Genes: WP_066794577.1

80. Biotin synthase, EC 2.8.1.6
   Dethiobiotin + 2 Sulfur ⇌ Biotin + Hydrogen sulfide  (cytosol)

81. Biotin synthase, EC 2.8.1.6
   S-Adenosyl-L-methionine + Dethiobiotin + Sulfur → Biotin + 5'-Deoxyadenosine + H+ + L-Methionine  (cytosol)
   Genes: WP_066794577.1

82. Cyclic pyranopterin monophosphate synthase, EC 4.1.99.18
   GTP + H2O → Cyclic pyranopterin monophosphate + Diphosphate  (cytosol)
   Genes: WP_066795979.1 and WP_066796343.1

83. 3,4-Dihydroxy-2-butanone-4-phosphate synthase, EC 4.1.99.12
   D-Ribulose 5-phosphate → 3,4-dihydroxy-2-butanone 4-phosphate + Formate + H+  (cytosol)
   Genes: WP_066799728.1 or WP_083942936.1

84. Riboflavin synthase, EC 2.5.1.78
   4-(1-D-Ribitylamino)-5-aminouracil + 3,4-dihydroxy-2-butanone 4-phosphate → 6,7-Dimethyl-8-(1-D-ribityl)lumazine + 2 H2O + Phosphate  (cytosol)
   Genes: WP_066798055.1

85. Riboflavin synthase, EC 2.5.1.9
   2 6,7-Dimethyl-8-(1-D-ribityl)lumazine → 4-(1-D-Ribitylamino)-5-aminouracil + Riboflavin  (cytosol)
   Genes: WP_066798055.1 or WP_066798059.1

86. Riboflavin kinase, EC 2.7.1.26
   ATP + Riboflavin → ADP + FMN + H+  (cytosol)
   Genes: WP_066798194.1 or WP_066799270.1

87. FMN adenylyltransferase, EC 2.7.7.2
   ATP + FMN + H+ → FAD + Diphosphate  (cytosol)
   Genes: WP_066799270.1

88. FMN reductase, EC 1.5.1.42
   FMN + H+ + NADH → Reduced FMN + NAD+  (cytosol)
   Genes: WP_066798051.1 or WP_066798709.1

89. FMN reductase, EC 1.5.1.39
   FMN + H+ + NADPH → Reduced FMN + NADP+  (cytosol)
   Genes: WP_066798709.1

90. 1,4-dihydroxy-2-napthoyl-CoA synthase
   H+ + O-Succinylbenzoyl-CoA → 1,4-dihydroxy-2-napthoyl-CoA + H2O  (cytosol)

91. 1,4-dihydroxy-2-napthoyl-CoA thioesterase
   1,4-dihydroxy-2-napthoyl-CoA + H2O → CoA + 1,4-Dihydroxy-2-naphthoate + H+  (cytosol)
   Genes: WP_066800344.1

92. Erythrose 4-phosphate dehydrogenase, EC 1.2.1.72
   D-Erythrose 4-phosphate + H2O + NAD+ ⇌ 4-Phospho-D-erythronate + 2 H+ + NADH  (cytosol)
   Genes: WP_066794747.1

93. Erythronate 4-phosphate (4per) dehydrogenase, EC 1.1.1.290
   4-Phospho-D-erythronate + NAD+ ⇌ H+ + NADH + 2-Oxo-3-hydroxy-4-phosphobutanoate  (cytosol)

94. GDP diphosphokinase, EC 2.7.6.5
   ATP + GDP → AMP + H+ + Guanosine 3',5'-bis(diphosphate)  (cytosol)
   Genes: WP_066799382.1

95. Guanosine-3',5'-bis(diphosphate) 3'-diphosphatase, EC 3.1.7.2
   H2O + Guanosine 3',5'-bis(diphosphate) → GDP + Diphosphate  (cytosol)
   Genes: WP_066799382.1

96. GTP cyclohydrolase I, EC 3.5.4.16
   GTP + H2O → 2-Amino-4-hydroxy-6-(erythro-1,2,3-trihydroxypropyl)dihydropteridine triphosphate + Formate + H+  (cytosol)
   Genes: WP_066793899.1 or WP_066798850.1

97. Dihydroneopterin triphosphate pyrophosphatase, EC 3.6.1.67
   2-Amino-4-hydroxy-6-(erythro-1,2,3-trihydroxypropyl)dihydropteridine triphosphate + H2O → Dihydroneopterin monophosphate + H+ + Diphosphate  (cytosol)
   Genes: WP_066793731.1 or WP_066795266.1 or WP_066798263.1

98. Dihydroneopterin monophosphate dephosphorylase, EC 3.6.1.-
   Dihydroneopterin monophosphate + H2O → Dihydroneopterin + Phosphate  (cytosol)
   Genes: WP_066795266.1 or WP_066798263.1

99. Dihydroneopterin aldolase reversible, EC 4.1.2.25
   Dihydroneopterin ⇌ 6-hydroxymethyl dihydropterin + Glycolaldehyde  (cytosol)
   Genes: WP_066800084.1

100. 6-hydroxymethyl-dihydropterin pyrophosphokinase, EC 2.7.6.3
   6-hydroxymethyl dihydropterin + ATP → 6-hydroxymethyl-dihydropterin pyrophosphate + AMP + H+  (cytosol)

101. GTP cyclohydrolase II (25drapp), EC 3.5.4.25
   GTP + 3 H2O → 2,5-Diamino-6-(ribosylamino)-4-(3H)-pyrimidinone 5'-phosphate + Formate + 2 H+ + Diphosphate  (cytosol)
   Genes: WP_066799728.1 or WP_083942936.1

102. Diaminohydroxyphosphoribosylaminopryrimidine deaminase (25drapp), EC 3.5.4.26
   2,5-Diamino-6-(ribosylamino)-4-(3H)-pyrimidinone 5'-phosphate + H+ + H2O → 5-Amino-6-(5'-phosphoribosylamino)uracil + Ammonium  (cytosol)
   Genes: WP_083942934.1

103. 5-amino-6-(5-phosphoribosylamino)uracil reductase, EC 1.1.1.193
   5-Amino-6-(5'-phosphoribosylamino)uracil + H+ + NADPH → 5-Amino-6-(5'-phosphoribitylamino)uracil + NADP+  (cytosol)
   Genes: WP_083942934.1

104. Pyrimidine phosphatase, EC 3.1.3.-
   5-Amino-6-(5'-phosphoribitylamino)uracil + H2O → 4-(1-D-Ribitylamino)-5-aminouracil + Phosphate  (cytosol)

105. GTP diphosphokinase, EC 2.7.6.5
   ATP + GTP → AMP + Guanosine 3'-diphosphate 5'-triphosphate + H+  (cytosol)
   Genes: WP_066799382.1

106. Guanosine 3'-diphosphate 5'-triphosphate 3'-diphosphatase, EC 3.1.7.2
   Guanosine 3'-diphosphate 5'-triphosphate + H2O → GTP + Diphosphate  (cytosol)
   Genes: WP_066799382.1

107. Hydroxymethylpyrimidine kinase (ATP), EC 2.7.1.49
   4-Amino-5-hydroxymethyl-2-methylpyrimidine + ATP → 4-Amino-2-methyl-5-phosphomethylpyrimidine + ADP + H+  (cytosol)
   Genes: WP_066799646.1

108. Lipoyl(octanoyl) transferase
   H+ + Octanoyl-ACP (n-C8:0ACP) → Acyl carrier protein + Octanoate (protein bound)  (cytosol)
   Genes: WP_066799192.1

109. Lipoate synthase
   [4Fe-4S] iron-sulfur cluster + 2 S-Adenosyl-L-methionine + H+ + NAD+ + Octanoate (protein bound) → [2Fe-2S] iron-sulfur cluster + 2 5'-Deoxyadenosine + 2 Fe2+ + Lipoate (protein bound) + 2 L-Methionine + NADH  (cytosol)
   Genes: WP_066795437.1

110. Biotin synthase
   [2Fe-2S] iron-sulfur cluster + S-Adenosyl-L-methionine + Dethiobiotin → [2Fe-1S] desulfurated iron-sulfur cluster + Biotin + 5'-Deoxyadenosine + H+ + L-Methionine  (cytosol)
   Genes: WP_066794577.1

111. SUF [2Fe-2S] regeneration
   [2Fe-1S] desulfurated iron-sulfur cluster + ATP + H2O + SufBCD scaffold complex + SufSE with bound sulfur → ADP + 5 H+ + Phosphate + SufBCD with bound [2Fe-2S] cluster + SufSE sulfur acceptor complex  (cytosol)
   Genes: WP_066796219.1 and WP_066799987.1 and WP_066799993.1 and WP_066799996.1 and WP_066799999.1

112. SUF [2Fe-2S] Synthesis II
   ATP + FADH2 + 2 Fe2+ + H2O + SufBCD with bound [2Fe-2S] cluster + 2 SufSE with bound sulfur → ADP + FAD + 7 H+ + Phosphate + SufBCD with two bound [2Fe-2S] clusters + 2 SufSE sulfur acceptor complex  (cytosol)

113. SUF [4Fe-4S] Reduction
   FADH2 + 2 H+ + SufBCD with two bound [2Fe-2S] clusters → FAD + SufBCD with bound [4Fe-4S] cluster  (cytosol)
   Genes: WP_066799987.1 and WP_066799993.1 and WP_066799996.1

114. SUF [4Fe-4S] Transfer
   4 H+ + SufBCD with bound [4Fe-4S] cluster → [4Fe-4S] iron-sulfur cluster + SufBCD scaffold complex  (cytosol)
   Genes: WP_066799987.1 and WP_066799993.1 and WP_066799996.1 and WP_066800007.1

115. SUF Cysteine desulfuration
   L-Cysteine + SufSE sulfur acceptor complex → L-Alanine + SufSE with bound sulfur  (cytosol)
   Genes: WP_066796219.1 and WP_066799999.1

116. SUF [2Fe-2S] Transfer
   4 H+ + SufBCD with bound [2Fe-2S] cluster → [2Fe-2S] iron-sulfur cluster + SufBCD scaffold complex  (cytosol)
   Genes: WP_066799987.1 and WP_066799993.1 and WP_066799996.1 and WP_066800007.1

117. 3-methyl-2-oxobutanoate hydroxymethyltransferase, EC 2.1.2.11
   3-Methyl-2-oxobutanoate + H2O + 5,10-Methylenetetrahydrofolate → 2-Dehydropantoate + 5,6,7,8-Tetrahydrofolate  (cytosol)
   Genes: WP_066797010.1

118. 2-dehydropantoate 2-reductase, EC 1.1.1.169
   2-Dehydropantoate + H+ + NADPH → NADP+ + (R)-Pantoate  (cytosol)

119. NAD diphosphatase, EC 3.6.1.9
   H2O + NAD+ → AMP + 2 H+ + NMN  (cytosol)
   Genes: WP_066799213.1 or WP_066800508.1

120. Nicotinamide-nucleotide adenylyltransferase, EC 2.7.7.18
   ATP + H+ + NMN → NAD+ + Diphosphate  (cytosol)
   Genes: WP_066798948.1

121. NAD kinase, EC 2.7.1.23
   ATP + NAD+ → ADP + H+ + NADP+  (cytosol)
   Genes: WP_066796067.1

122. NAD nucleosidase, EC 3.5.1.-
   H2O + NAD+ → ADPribose + H+ + Nicotinamide  (cytosol)

123. Nicotinamidase, EC 3.5.1.19
   H2O + Nicotinamide → Nicotinate + Ammonium  (cytosol)
   Genes: WP_066799719.1

124. Pyridoxal kinase, EC 2.7.1.35
   ATP + Pyridoxal → ADP + H+ + Pyridoxal 5'-phosphate  (cytosol)

125. Ribosylnicotinamide kinase, EC 2.7.1.22
   ATP + N Ribosylnicotinamide C11H15N2O5 → ADP + H+ + NMN  (cytosol)
   Genes: WP_066798948.1 or WP_083942870.1

126. Tyrosine lyase, EC 4.1.99.19
   S-Adenosyl-L-methionine + NADPH + L-Tyrosine → P-Cresol + 5'-Deoxyadenosine + Dehydroglycine + H+ + L-Methionine + NADP+  (cytosol)
   Genes: WP_083942887.1

Genes: WP_066799310.1, WP_066800125.1, WP_083942842.1, WP_083942921.1, WP_066798656.1, WP_066793363.1, WP_083942865.1, WP_066798279.1, WP_083942934.1, WP_066798242.1, WP_066794577.1, WP_066795697.1, WP_066795979.1, WP_066796343.1, WP_066799083.1, WP_066800104.1, WP_066799728.1, WP_083942936.1, WP_066793896.1, WP_066799273.1, WP_066795348.1, WP_066800344.1, WP_066800084.1, WP_083942941.1, WP_066797312.1, WP_066801382.1, WP_066797496.1, WP_066798918.1, WP_066795266.1, WP_066798263.1, WP_066793731.1, WP_066798144.1, WP_066795456.1, WP_066798950.1, WP_066794747.1, WP_066798629.1, WP_066799394.1, WP_066799270.1, WP_066798051.1, WP_066798709.1, WP_066799382.1, WP_066796013.1, WP_066798067.1, WP_066799351.1, WP_066798271.1, WP_066799652.1, WP_066800093.1, WP_066793899.1, WP_066798850.1, WP_066799317.1, WP_066798221.1, WP_066799646.1, WP_066794086.1, WP_066799192.1, WP_066795437.1, WP_066798687.1, WP_066795446.1, WP_066798903.1, WP_083942845.1, WP_066797010.1, WP_066795708.1, WP_066798901.1, WP_066793344.1, WP_066799213.1, WP_066800508.1, WP_066796067.1, WP_066798948.1, WP_066799719.1, WP_066796915.1, WP_066798643.1, WP_066799864.1, WP_066794829.1, WP_066794978.1, WP_066793352.1, WP_066798028.1, WP_083943126.1, WP_066797314.1, WP_066796918.1, WP_066798194.1, WP_066798055.1, WP_066798059.1, WP_083942870.1, WP_066796219.1, WP_066799987.1, WP_066799993.1, WP_066799996.1, WP_066799999.1, WP_066800007.1, WP_066798632.1, WP_066794401.1, WP_066800098.1, WP_066798470.1, WP_083942887.1, WP_066795453.1, WP_066798150.1